L-threonine biosynthesis in Atlantibacter hermannii NBRC 105704

Class: Amino-acid biosynthesis. Proteins placed by automatic annotation (unreviewed entries).

Sub-pathway: L-threonine from L-aspartate
Step 1 of 5: aspartate kinase (EC 2.7.2.4). Genes: lysC (EH105704_21_00340, H5V775)
  L-aspartate + ATP = 4-phospho-L-aspartate + ADP [RHEA:23776]
Step 1 of 5: aspartate kinase (EC 2.7.2.4); homoserine dehydrogenase (EC 1.1.1.3). Genes: thrA (EH105704_02_02520, H5UZR5), metL (EH105704_08_01370, H5V451)
  L-aspartate + ATP = 4-phospho-L-aspartate + ADP [RHEA:23776]
  L-homoserine + NAD(+) = L-aspartate 4-semialdehyde + NADH + H(+) [RHEA:15757]
  L-homoserine + NADP(+) = L-aspartate 4-semialdehyde + NADPH + H(+) [RHEA:15761]
Step 2 of 5: aspartate-semialdehyde dehydrogenase (EC 1.2.1.11). Genes: asd (EH105704_07_00860, H5V3G1)
  L-aspartate 4-semialdehyde + phosphate + NADP(+) = 4-phospho-L-aspartate + NADPH + H(+) [RHEA:24284]
Step 4 of 5: homoserine kinase (EC 2.7.1.39). Genes: thrB (EH105704_02_02530, H5UZR6)
  L-homoserine + ATP = O-phospho-L-homoserine + ADP + H(+) [RHEA:13985]
Step 5 of 5: threonine synthase (EC 4.2.3.1). Genes: thrC (EH105704_02_02540, H5UZR7)
  O-phospho-L-homoserine + H2O = L-threonine + phosphate [RHEA:10840]
